Pyruvate oxidation in Anaeromicropila herbilytica TB5

Genome GCF_016591975.1 (Clostridia); 6 of 10 orthologous groups present.

- AceF, Pyruvate/2-oxoglutarate dehydrogenase complex, dihydrolipoamide acyltransferase (E2) component (COG0508; EC 2.3.1.12): bsdtb5_RS12390 (WP_271712297.1, 309 aa)
- PorA, Pyruvate:ferredoxin oxidoreductase or related 2-oxoacid:ferredoxin oxidoreductase, alpha subunit (COG0674; EC 1.2.7.1): bsdtb5_RS02110 (WP_271716035.1, 1175 aa), bsdtb5_RS08270 (WP_271715555.1, 1178 aa)
- PorB, Pyruvate:ferredoxin oxidoreductase or related 2-oxoacid:ferredoxin oxidoreductase, beta subunit (COG1013; EC 1.2.7.1): bsdtb5_RS02110 (WP_271716035.1, 1175 aa), bsdtb5_RS08270 (WP_271715555.1, 1178 aa)
- PorG, Pyruvate:ferredoxin oxidoreductase or related 2-oxoacid:ferredoxin oxidoreductase, gamma subunit (COG1014; EC 1.2.7.1): bsdtb5_RS02110 (WP_271716035.1, 1175 aa), bsdtb5_RS08270 (WP_271715555.1, 1178 aa)
- PorD, Pyruvate:ferredoxin oxidoreductase or related 2-oxoacid:ferredoxin oxidoreductase, delta subunit (COG1144; EC 1.2.7.1): bsdtb5_RS02110 (WP_271716035.1, 1175 aa), bsdtb5_RS08270 (WP_271715555.1, 1178 aa)
- PflD, Pyruvate-formate lyase (COG1882; EC 2.3.1.54): bsdtb5_RS20680 (WP_271713840.1, 78 aa), bsdtb5_RS20690 (WP_271713842.1, 678 aa), bsdtb5_RS21465 (WP_271713986.1, 79 aa)
Not found in this genome: AcoB (COG0022), AcoA (COG1071), AceE (COG2609), PDC1 (COG3961)
